Purine metabolism - Marinomonas pontica
KEGG pathway mpon00230
Organism: Marinomonas pontica (Prokaryotes > Bacteria > other Gammaproteobacteria > Marinomonas)
Derived from the reference map by orthology, which does not show that the pathway is active here.
Only part of this genome's gene assignments is listed here.
Class: Metabolism > Nucleotide metabolism

## De novo purine biosynthesis, PRPP + glutamine => IMP (module M00048, complete in this genome)
1) 5-Phospho-alpha-D-ribose 1-diphosphate + L-Glutamine => 5-Phosphoribosylamine. 5-Phosphoribosylamine + Diphosphate + L-Glutamate <=> L-Glutamine + 5-Phospho-alpha-D-ribose 1-diphosphate + H2O (R01072, EC 2.4.2.14). Catalysed by amidophosphoribosyltransferase: purF (MACH16_14140).
2) 5-Phosphoribosylamine => 5'-Phosphoribosylglycinamide. ATP + 5-Phosphoribosylamine + Glycine <=> ADP + Orthophosphate + 5'-Phosphoribosylglycinamide (R04144, EC 6.3.4.13). Catalysed by phosphoribosylamine---glycine ligase: purD (MACH16_21390).
3) 5'-Phosphoribosylglycinamide => 5'-Phosphoribosyl-N-formylglycinamide. 10-Formyltetrahydrofolate + 5'-Phosphoribosylglycinamide <=> Tetrahydrofolate + 5'-Phosphoribosyl-N-formylglycinamide (R04325, EC 2.1.2.2). Catalysed by phosphoribosylglycinamide formyltransferase 1: purN (MACH16_19810).
4) 5'-Phosphoribosyl-N-formylglycinamide => 2-(Formamido)-N1-(5'-phosphoribosyl)acetamidine. ATP + 5'-Phosphoribosyl-N-formylglycinamide + L-Glutamine + H2O <=> ADP + Orthophosphate + 2-(Formamido)-N1-(5'-phosphoribosyl)acetamidine + L-Glutamate (R04463, EC 6.3.5.3). Catalysed by phosphoribosylformylglycinamidine synthase: purL (MACH16_28450).
5) 2-(Formamido)-N1-(5'-phosphoribosyl)acetamidine => Aminoimidazole ribotide. ATP + 2-(Formamido)-N1-(5'-phosphoribosyl)acetamidine <=> ADP + Orthophosphate + Aminoimidazole ribotide (R04208, EC 6.3.3.1). Catalysed by phosphoribosylformylglycinamidine cyclo-ligase: purM (MACH16_19800).
6) Aminoimidazole ribotide => 5-Carboxyamino-1-(5-phospho-D-ribosyl)imidazole. ATP + Aminoimidazole ribotide + HCO3- <=> ADP + Orthophosphate + 5-Carboxyamino-1-(5-phospho-D-ribosyl)imidazole (R07404, EC 6.3.4.18). Catalysed by 5-(carboxyamino)imidazole ribonucleotide synthase: purK (MACH16_07230).
7) 5-Carboxyamino-1-(5-phospho-D-ribosyl)imidazole <=> 1-(5-Phospho-D-ribosyl)-5-amino-4-imidazolecarboxylate (R07405, EC 5.4.99.18). Catalysed by 5-(carboxyamino)imidazole ribonucleotide mutase: purE (MACH16_07240).
8) 1-(5-Phospho-D-ribosyl)-5-amino-4-imidazolecarboxylate <=> 1-(5'-Phosphoribosyl)-5-amino-4-(N-succinocarboxamide)-imidazole. ATP + 1-(5-Phospho-D-ribosyl)-5-amino-4-imidazolecarboxylate + L-Aspartate <=> ADP + Orthophosphate + 1-(5'-Phosphoribosyl)-5-amino-4-(N-succinocarboxamide)-imidazole (R04591, EC 6.3.2.6). Catalysed by phosphoribosylaminoimidazole-succinocarboxamide synthase: purC (MACH16_15030).
9) 1-(5'-Phosphoribosyl)-5-amino-4-(N-succinocarboxamide)-imidazole <=> 1-(5'-Phosphoribosyl)-5-amino-4-imidazolecarboxamide. 1-(5'-Phosphoribosyl)-5-amino-4-(N-succinocarboxamide)-imidazole <=> Fumarate + 1-(5'-Phosphoribosyl)-5-amino-4-imidazolecarboxamide (R04559, EC 4.3.2.2). Catalysed by adenylosuccinate lyase: MACH16_23020.
10) 1-(5'-Phosphoribosyl)-5-amino-4-imidazolecarboxamide => 1-(5'-Phosphoribosyl)-5-formamido-4-imidazolecarboxamide. 10-Formyltetrahydrofolate + 1-(5'-Phosphoribosyl)-5-amino-4-imidazolecarboxamide <=> Tetrahydrofolate + 1-(5'-Phosphoribosyl)-5-formamido-4-imidazolecarboxamide (R04560, EC 2.1.2.3). Catalysed by phosphoribosylaminoimidazolecarboxamide formyltransferase / IMP cyclohydrolase: purH (MACH16_21380).
11) 1-(5'-Phosphoribosyl)-5-formamido-4-imidazolecarboxamide <=> IMP. IMP + H2O <=> 1-(5'-Phosphoribosyl)-5-formamido-4-imidazolecarboxamide (R01127, EC 3.5.4.10). Catalysed by phosphoribosylaminoimidazolecarboxamide formyltransferase / IMP cyclohydrolase: purH.

## Adenine ribonucleotide degradation, AMP => Urate (module M00958, complete in this genome)
1) AMP => IMP. Reaction R00181.
2) IMP => Inosine. IMP + H2O <=> Inosine + Orthophosphate (R01126, EC 3.1.3.5). Catalysed by 5'/3'-nucleotidase: surE (MACH16_08990); 5'-nucleotidase / UDP-sugar diphosphatase: nutA (MACH16_31050).
3) From the substrate of step 1: AMP => Adenosine. AMP + H2O <=> Adenosine + Orthophosphate (R00183, EC 3.1.3.5). Catalysed by 5'/3'-nucleotidase: surE; 5'-nucleotidase / UDP-sugar diphosphatase: nutA.
4) Adenosine => Inosine. Adenosine + H2O <=> Inosine + Ammonia (R01560, EC 3.5.4.4). Catalysed by purine-nucleoside/S-methyl-5'-thioadenosine phosphorylase / adenosine deaminase: MACH16_06910.
5) Inosine <=> Hypoxanthine. Inosine + Orthophosphate <=> Hypoxanthine + alpha-D-Ribose 1-phosphate (R01863, EC 2.4.2.1). Catalysed by purine-nucleoside/S-methyl-5'-thioadenosine phosphorylase / adenosine deaminase: MACH16_06910; purine/pyrimidine-nucleoside phosphorylase: MACH16_11870.
6) Hypoxanthine => Xanthine. Hypoxanthine + NAD+ + H2O <=> Xanthine + NADH + H+ (R01768, EC 1.17.1.4). Catalysed by xanthine dehydrogenase small subunit: MACH16_19110; xanthine dehydrogenase large subunit: xdhB (MACH16_19100).
7) Xanthine => Urate. Xanthine + NAD+ + H2O <=> Urate + NADH + H+ (R02103, EC 1.17.1.4). Catalysed by xanthine dehydrogenase small subunit: MACH16_19110; xanthine dehydrogenase large subunit: xdhB.

## Guanine ribonucleotide biosynthesis, IMP => GDP,GTP (module M00050, complete in this genome)
1) IMP => Xanthosine 5'-phosphate. IMP + NAD+ + H2O <=> Xanthosine 5'-phosphate + NADH + H+ (R01130, EC 1.1.1.205). Catalysed by IMP dehydrogenase: guaB (MACH16_04440).
2) Xanthosine 5'-phosphate => GMP. ATP + Xanthosine 5'-phosphate + Ammonia <=> AMP + Diphosphate + GMP (R01230, EC 6.3.5.2). Catalysed by GMP synthase (glutamine-hydrolysing): guaA (MACH16_04450). Alternatively: ATP + Xanthosine 5'-phosphate + L-Glutamine + H2O <=> AMP + Diphosphate + GMP + L-Glutamate (R01231, EC 6.3.5.2). Catalysed by GMP synthase (glutamine-hydrolysing): guaA.
3) GMP <=> GDP. ATP + GMP <=> ADP + GDP (R00332, EC 2.7.4.8). Catalysed by guanylate kinase: gmk (MACH16_31480).
4) GDP <=> GTP. ATP + GDP <=> ADP + GTP (R00330, EC 2.7.4.6). Catalysed by nucleoside-diphosphate kinase: ndk (MACH16_09420).

## Adenine ribonucleotide biosynthesis, IMP => ADP,ATP (module M00049, complete in this genome)
1) IMP => N6-(1,2-Dicarboxyethyl)-AMP. GTP + IMP + L-Aspartate <=> GDP + Orthophosphate + N6-(1,2-Dicarboxyethyl)-AMP (R01135, EC 6.3.4.4). Catalysed by adenylosuccinate synthase: purA (MACH16_18520).
2) N6-(1,2-Dicarboxyethyl)-AMP => AMP. N6-(1,2-Dicarboxyethyl)-AMP <=> Fumarate + AMP (R01083, EC 4.3.2.2). Catalysed by adenylosuccinate lyase: MACH16_23020.
3) AMP <=> ADP. ATP + AMP <=> 2 ADP (R00127, EC 2.7.4.3). Catalysed by adenylate kinase: adK (MACH16_08510).
4) ADP <=> ATP. ATP + NDP <=> ADP + Nucleoside triphosphate (R00331, EC 2.7.4.6). Catalysed by nucleoside-diphosphate kinase: ndk.

## Deoxyribonucleotide biosynthesis, ADP/GDP/CDP/UDP => dATP/dGTP/dCTP/dUTP (module M00053, complete in this genome)
1) ADP => dADP. dADP + Thioredoxin disulfide + H2O <=> Thioredoxin + ADP (R02017, EC 1.17.4.1). Catalysed by ribonucleoside-diphosphate reductase alpha chain: nrdA (MACH16_21480); ribonucleoside-diphosphate reductase beta chain: nrdB (MACH16_21490).
2) dADP <=> dATP. ATP + dADP <=> ADP + dATP (R01137, EC 2.7.4.6). Catalysed by nucleoside-diphosphate kinase: ndk.
3) New starting compound: GDP => dGDP. dGDP + Thioredoxin disulfide + H2O <=> GDP + Thioredoxin (R02019, EC 1.17.4.1). Catalysed by ribonucleoside-diphosphate reductase alpha chain: nrdA; ribonucleoside-diphosphate reductase beta chain: nrdB.
4) dGDP <=> dGTP. ATP + dGDP <=> ADP + dGTP (R01857, EC 2.7.4.6). Catalysed by nucleoside-diphosphate kinase: ndk.
5) New starting compound: CDP => dCDP. dCDP + Thioredoxin disulfide + H2O <=> Thioredoxin + CDP (R02024, EC 1.17.4.1). Catalysed by ribonucleoside-diphosphate reductase alpha chain: nrdA; ribonucleoside-diphosphate reductase beta chain: nrdB.
6) dCDP => dCTP. ATP + dCDP <=> ADP + dCTP (R02326, EC 2.7.4.6). Catalysed by nucleoside-diphosphate kinase: ndk.
7) New starting compound: UDP => dUDP. dUDP + Thioredoxin disulfide + H2O <=> Thioredoxin + UDP (R02018, EC 1.17.4.1). Catalysed by ribonucleoside-diphosphate reductase alpha chain: nrdA; ribonucleoside-diphosphate reductase beta chain: nrdB.
8) dUDP => dUTP. ATP + dUDP <=> ADP + dUTP (R02331, EC 2.7.4.6). Catalysed by nucleoside-diphosphate kinase: ndk.

## Guanine ribonucleotide degradation, GMP => Urate (module M00959, complete in this genome)
1) GMP => Guanosine. GMP + H2O <=> Guanosine + Orthophosphate (R01227, EC 3.1.3.5). Catalysed by 5'/3'-nucleotidase: surE; 5'-nucleotidase / UDP-sugar diphosphatase: nutA.
2) Guanosine <=> Guanine. Guanosine + Orthophosphate <=> Guanine + alpha-D-Ribose 1-phosphate (R02147, EC 2.4.2.1). Catalysed by purine-nucleoside/S-methyl-5'-thioadenosine phosphorylase / adenosine deaminase: MACH16_06910; purine/pyrimidine-nucleoside phosphorylase: MACH16_11870.
3) Guanine => Xanthine. Guanine + H2O <=> Xanthine + Ammonia (R01676, EC 3.5.4.3). Catalysed by guanine deaminase: guaD (MACH16_11640).
4) Xanthine => Urate. Reaction R02103 (MACH16_19110, xdhB), as in step 7 of module M00958.

## Purine degradation, xanthine => urea (module M00546, partly present)
1) Xanthine => Urate. Reaction R02103 (MACH16_19110, xdhB), as in step 7 of module M00958.
2) Urate => 5-Hydroxyisourate. Urate + NADH + H+ + Oxygen <=> 5-Hydroxyisourate + NAD+ + H2O (R09514, EC 1.14.13.113). Catalysed by FAD-dependent urate hydroxylase: MACH16_19220.
3) 5-Hydroxyisourate => 5-Hydroxy-2-oxo-4-ureido-2,5-dihydro-1H-imidazole-5-carboxylate. 5-Hydroxyisourate + H2O <=> 5-Hydroxy-2-oxo-4-ureido-2,5-dihydro-1H-imidazole-5-carboxylate (R06601, EC 3.5.2.17). Catalysed by 5-hydroxyisourate hydrolase: MACH16_19210.
4) 5-Hydroxy-2-oxo-4-ureido-2,5-dihydro-1H-imidazole-5-carboxylate => (S)-Allantoin. 5-Hydroxy-2-oxo-4-ureido-2,5-dihydro-1H-imidazole-5-carboxylate <=> (S)-Allantoin + CO2 (R06604, EC 4.1.1.97). Catalysed by 2-oxo-4-hydroxy-4-carboxy-5-ureidoimidazoline decarboxylase: MACH16_19200.
5) (S)-Allantoin <=> Allantoate. (S)-Allantoin + H2O <=> Allantoate (R02425, EC 3.5.2.5). Catalysed by allantoinase: MACH16_03110.
6) Allantoate <=> Urea. Reaction R02422.

## Further reactions
  D-Ribose 5-phosphate => 5-Phospho-alpha-D-ribose 1-diphosphate. ATP + D-Ribose 5-phosphate <=> AMP + 5-Phospho-alpha-D-ribose 1-diphosphate (R01049, EC 2.7.6.1). Catalysed by ribose-phosphate pyrophosphokinase: prs (MACH16_06970), MACH16_08160.
  1-(5'-Phosphoribosyl)-5-amino-4-imidazolecarboxamide <=> 5-Amino-4-imidazolecarboxyamide. 1-(5'-Phosphoribosyl)-5-amino-4-imidazolecarboxamide + Diphosphate <=> 5-Amino-4-imidazolecarboxyamide + 5-Phospho-alpha-D-ribose 1-diphosphate (R04378, EC 2.4.2.7). Catalysed by adenine phosphoribosyltransferase: apt (MACH16_16220).
  AMP => Adenine. AMP + H2O <=> Adenine + D-Ribose 5-phosphate (R00182, EC 3.2.2.4). Catalysed by pyrimidine/purine-5'-nucleotide nucleosidase: MACH16_26660.
  Adenine => Hypoxanthine. Adenine + H2O <=> Hypoxanthine + Ammonia (R01244, EC 3.5.4.2). Catalysed by adenine deaminase: MACH16_13050.
  Hypoxanthine => IMP. IMP + Diphosphate <=> Hypoxanthine + 5-Phospho-alpha-D-ribose 1-diphosphate (R01132, EC 2.4.2.8). Catalysed by hypoxanthine phosphoribosyltransferase: MACH16_12080.
  dAMP <=> dADP. ATP + dAMP <=> ADP + dADP (R01547, EC 2.7.4.3). Catalysed by adenylate kinase: adK.
  dAMP <=> Deoxyadenosine. dAMP + H2O <=> Deoxyadenosine + Orthophosphate (R02088, EC 3.1.3.5). Catalysed by 5'/3'-nucleotidase: surE; 5'-nucleotidase / UDP-sugar diphosphatase: nutA.
  AMP <=> Adenine. AMP + Diphosphate <=> Adenine + 5-Phospho-alpha-D-ribose 1-diphosphate (R00190, EC 2.4.2.7). Catalysed by adenine phosphoribosyltransferase: apt.
  Inosine <=> IMP. ATP + Inosine <=> ADP + IMP (R01131, EC 2.7.1.73). Catalysed by inosine kinase: gsk (MACH16_22620).
  Adenosine <=> Adenine. Adenosine + Orthophosphate <=> Adenine + alpha-D-Ribose 1-phosphate (R01561, EC 2.4.2.1). Catalysed by purine-nucleoside/S-methyl-5'-thioadenosine phosphorylase / adenosine deaminase: MACH16_06910; purine/pyrimidine-nucleoside phosphorylase: MACH16_11870.
  Xanthine => Xanthosine 5'-phosphate. Xanthosine 5'-phosphate + Diphosphate <=> Xanthine + 5-Phospho-alpha-D-ribose 1-diphosphate (R02142, EC 2.4.2.22, 2.4.2.8). Catalysed by hypoxanthine phosphoribosyltransferase: MACH16_12080; xanthine phosphoribosyltransferase: gpt (MACH16_27140).
  Xanthosine 5'-phosphate => Xanthosine. Xanthosine 5'-phosphate + H2O <=> Xanthosine + Orthophosphate (R02719, EC 3.1.3.5). Catalysed by 5'/3'-nucleotidase: surE; 5'-nucleotidase / UDP-sugar diphosphatase: nutA.
  Xanthosine <=> Xanthine. Xanthosine + Orthophosphate <=> Xanthine + alpha-D-Ribose 1-phosphate (R02297, EC 2.4.2.1). Catalysed by purine/pyrimidine-nucleoside phosphorylase: MACH16_11870.
  Allantoate => (S)-Ureidoglycine. Allantoate + H2O <=> (S)-Ureidoglycine + Ammonia + CO2 (R02423, EC 3.5.3.9). Catalysed by allantoate deiminase: MACH16_03090.
  Urea => HCO3- + Ammonia. Urea + 2 H2O <=> HCO3- + 2 Ammonia (R13420, EC 3.5.1.5). Catalysed by urease subunit alpha: ureC2 (MACH16_25790); urease subunit beta: ureB (MACH16_25800); urease subunit gamma: ureA (MACH16_25810).
  Oxamate => Oxalate + Ammonia. Oxamate + H2O <=> Oxalate + Ammonia (R11617, EC 3.5.1.126). Catalysed by oxamate amidohydrolase: MACH16_03060.
  (S)-Ureidoglycine => Glycine + Oxalureate. (S)-Ureidoglycine + Glyoxylate <=> Glycine + Oxalureate (R10908, EC 2.6.1.112). Catalysed by (S)-ureidoglycine---glyoxylate transaminase: MACH16_03080.
  P1,P4-Bis(5'-adenosyl)tetraphosphate => ADP. P1,P4-Bis(5'-adenosyl)tetraphosphate + H2O <=> 2 ADP (R00125, EC 3.6.1.41). Catalysed by bis(5'-nucleosyl)-tetraphosphatase (symmetrical): apaH (MACH16_25140).
  ATP => AMP. ATP + H2O <=> AMP + Diphosphate (R00087, EC 3.6.1.9). Catalysed by nucleoside triphosphate diphosphatase: MACH16_08490.
  GMP <=> Guanosine. ATP + Guanosine <=> ADP + GMP (R01228, EC 2.7.1.73). Catalysed by inosine kinase: gsk.
  Guanine => GMP. GMP + Diphosphate <=> Guanine + 5-Phospho-alpha-D-ribose 1-diphosphate (R01229, EC 2.4.2.22, 2.4.2.8). Catalysed by hypoxanthine phosphoribosyltransferase: MACH16_12080; xanthine phosphoribosyltransferase: gpt.
  dGTP => dGMP. dGTP + H2O <=> dGMP + Diphosphate (R01855, EC 3.6.1.-). Catalysed by XTP/dITP diphosphohydrolase: MACH16_30860.
  dGMP <=> Deoxyguanosine. dGMP + H2O <=> Deoxyguanosine + Orthophosphate (R01968, EC 3.1.3.5). Catalysed by 5'/3'-nucleotidase: surE; 5'-nucleotidase / UDP-sugar diphosphatase: nutA.
  dGMP <=> dGDP. ATP + dGMP <=> ADP + dGDP (R02090, EC 2.7.4.8). Catalysed by guanylate kinase: gmk.
  N6-Succino-2-amino-2'-deoxyadenylate => dZMP. N6-Succino-2-amino-2'-deoxyadenylate <=> dZMP + Fumarate (R12851, EC 4.3.2.2). Catalysed by adenylosuccinate lyase: MACH16_23020.
  dZMP => dZDP. dZMP + ATP <=> dZDP + ADP (R12852, EC 2.7.4.8). Catalysed by guanylate kinase: gmk.
  dZDP => dZTP. dZDP + ATP <=> dZTP + ADP (R12853, EC 2.7.4.6). Catalysed by nucleoside-diphosphate kinase: ndk.
  dGTP => Deoxyguanosine. dGTP + H2O <=> Deoxyguanosine + Triphosphate (R01856, EC 3.1.5.1). Catalysed by dGTPase: MACH16_21270.
  GTP => GMP. GTP + H2O <=> GMP + Diphosphate (R00426, EC 3.6.1.9). Catalysed by nucleoside triphosphate diphosphatase: MACH16_08490.
  GTP => Guanosine 3'-diphosphate 5'-triphosphate. ATP + GTP <=> AMP + Guanosine 3'-diphosphate 5'-triphosphate (R00429, EC 2.7.6.5). Catalysed by GTP pyrophosphokinase: relA (MACH16_08480); GTP diphosphokinase / guanosine-3',5'-bis(diphosphate) 3'-diphosphatase: spoT (MACH16_31500).
  Guanosine 3'-diphosphate 5'-triphosphate <=> Guanosine 3',5'-bis(diphosphate). Guanosine 3'-diphosphate 5'-triphosphate + H2O <=> Guanosine 3',5'-bis(diphosphate) + Orthophosphate (R03409, EC 3.6.1.11, 3.6.1.40). Catalysed by exopolyphosphatase / guanosine-5'-triphosphate,3'-diphosphate pyrophosphatase: MACH16_04570.
  Guanosine 3',5'-bis(diphosphate) <=> GDP. Guanosine 3',5'-bis(diphosphate) + H2O <=> GDP + Diphosphate (R00336, EC 3.1.7.2). Catalysed by GTP diphosphokinase / guanosine-3',5'-bis(diphosphate) 3'-diphosphatase: spoT.
  ITP => IDP. ITP + H2O <=> IDP + Orthophosphate (R00719, EC 3.6.1.73). Catalysed by inosine/xanthosine triphosphatase: MACH16_16350.
  IDP <=> ITP. ATP + IDP <=> ADP + ITP (R00722, EC 2.7.4.6). Catalysed by nucleoside-diphosphate kinase: ndk.
  ITP => IMP. ITP + H2O <=> IMP + Diphosphate (R00720, EC 3.6.1.66). Catalysed by XTP/dITP diphosphohydrolase: MACH16_30860; nucleoside triphosphate diphosphatase: MACH16_08490.
  ADP-ribose => D-Ribose 5-phosphate. ADP-ribose + H2O <=> AMP + D-Ribose 5-phosphate (R01054, EC 3.6.1.13, 3.6.1.-). Catalysed by ADP-ribose diphosphatase: MACH16_24820.
  alpha-D-Ribose 1-phosphate <=> D-Ribose 5-phosphate (R01057, EC 5.4.2.2). Catalysed by phosphoglucomutase: pgm (MACH16_15170).
  XTP => Xanthosine 5'-phosphate. XTP + H2O <=> Xanthosine 5'-phosphate + Diphosphate (R02720, EC 3.6.1.66). Catalysed by XTP/dITP diphosphohydrolase: MACH16_30860.
  dIDP <=> dITP. ATP + dIDP <=> ADP + dITP (R03530, EC 2.7.4.6). Catalysed by nucleoside-diphosphate kinase: ndk.
  dITP => 2'-Deoxyinosine 5'-phosphate. dITP + H2O <=> 2'-Deoxyinosine 5'-phosphate + Diphosphate (R03531, EC 3.6.1.66). Catalysed by XTP/dITP diphosphohydrolase: MACH16_30860.
  2',3'-Cyclic AMP => 3'-AMP. 2',3'-Cyclic AMP + H2O <=> 3'-AMP (R03537, EC 3.1.4.16). Catalysed by 2',3'-cyclic-nucleotide 2'-phosphodiesterase / 3'-nucleotidase: cpdB (MACH16_29390).
  3'-AMP => Adenosine. 3'-AMP + H2O <=> Adenosine + Orthophosphate (R01562, EC 3.1.3.6). Catalysed by 2',3'-cyclic-nucleotide 2'-phosphodiesterase / 3'-nucleotidase: cpdB; 5'/3'-nucleotidase: surE.
  2',3'-Cyclic GMP => Guanosine 3'-phosphate. 2',3'-Cyclic GMP + H2O <=> Guanosine 3'-phosphate (R05135, EC 3.1.4.16). Catalysed by 2',3'-cyclic-nucleotide 2'-phosphodiesterase / 3'-nucleotidase: cpdB.
  Guanosine 3'-phosphate => Guanosine. Guanosine 3'-phosphate + H2O <=> Guanosine + Orthophosphate (R02148, EC 3.1.3.6). Catalysed by 2',3'-cyclic-nucleotide 2'-phosphodiesterase / 3'-nucleotidase: cpdB; 5'/3'-nucleotidase: surE.
  Sulfate => Adenylyl sulfate. ATP + Sulfate <=> Diphosphate + Adenylyl sulfate (R00529, EC 2.7.7.4). Catalysed by sulfate adenylyltransferase subunit 1: cysNC (MACH16_15430); sulfate adenylyltransferase subunit 2: cysD (MACH16_15420).

## Modules complete in this genome
  De novo purine biosynthesis, PRPP + glutamine => IMP (M00048)
  Adenine ribonucleotide biosynthesis, IMP => ADP,ATP (M00049)
  Guanine ribonucleotide biosynthesis, IMP => GDP,GTP (M00050)
  Deoxyribonucleotide biosynthesis, ADP/GDP/CDP/UDP => dATP/dGTP/dCTP/dUTP (M00053)
  PRPP biosynthesis, ribose-5P => PRPP (M00005)
  Guanine ribonucleotide degradation, GMP => Urate (M00959)
  Adenine ribonucleotide degradation, AMP => Urate (M00958)
